A KEGG organism pathway
Organism: Caenibius sp. WL (Prokaryotes > Bacteria > Alphaproteobacteria > Caenibius)
The steps and any description are KEGG's general ones. This genome's genes are matched to them by orthology.
Only part of this genome's gene assignments is listed here.

Reaction sequence 1:
Step 1: 5-Phospho-alpha-D-ribose 1-diphosphate + L-Glutamine => 5-Phosphoribosylamine. 5-Phosphoribosylamine + Diphosphate + L-Glutamate <=> L-Glutamine + 5-Phospho-alpha-D-ribose 1-diphosphate + H2O (R01072, EC 2.4.2.14). Catalysed by amidophosphoribosyltransferase: purF (K5X80_09425).
Step 2: 5-Phosphoribosylamine => 5'-Phosphoribosylglycinamide. ATP + 5-Phosphoribosylamine + Glycine <=> ADP + Orthophosphate + 5'-Phosphoribosylglycinamide (R04144, EC 6.3.4.13). Catalysed by phosphoribosylamine---glycine ligase: purD (K5X80_02520).
Step 3: 5'-Phosphoribosylglycinamide => 5'-Phosphoribosyl-N-formylglycinamide. 10-Formyltetrahydrofolate + 5'-Phosphoribosylglycinamide <=> Tetrahydrofolate + 5'-Phosphoribosyl-N-formylglycinamide (R04325, EC 2.1.2.2). Catalysed by phosphoribosylglycinamide formyltransferase 1: purN (K5X80_06840).
Step 4: 5'-Phosphoribosyl-N-formylglycinamide => 2-(Formamido)-N1-(5'-phosphoribosyl)acetamidine. ATP + 5'-Phosphoribosyl-N-formylglycinamide + L-Glutamine + H2O <=> ADP + Orthophosphate + 2-(Formamido)-N1-(5'-phosphoribosyl)acetamidine + L-Glutamate (R04463, EC 6.3.5.3). Catalysed by phosphoribosylformylglycinamidine synthase subunit PurS: purS (K5X80_06920); phosphoribosylformylglycinamidine synthase subunit PurQ / glutaminase: purQ (K5X80_06915); phosphoribosylformylglycinamidine synthase subunit PurL: purL (K5X80_10895).
Step 5: 2-(Formamido)-N1-(5'-phosphoribosyl)acetamidine => Aminoimidazole ribotide. ATP + 2-(Formamido)-N1-(5'-phosphoribosyl)acetamidine <=> ADP + Orthophosphate + Aminoimidazole ribotide (R04208, EC 6.3.3.1). Catalysed by phosphoribosylformylglycinamidine cyclo-ligase: purM (K5X80_06845).
Step 6: Aminoimidazole ribotide => 5-Carboxyamino-1-(5-phospho-D-ribosyl)imidazole. ATP + Aminoimidazole ribotide + HCO3- <=> ADP + Orthophosphate + 5-Carboxyamino-1-(5-phospho-D-ribosyl)imidazole (R07404, EC 6.3.4.18). Catalysed by 5-(carboxyamino)imidazole ribonucleotide synthase: K5X80_01920.
Step 7: 5-Carboxyamino-1-(5-phospho-D-ribosyl)imidazole <=> 1-(5-Phospho-D-ribosyl)-5-amino-4-imidazolecarboxylate (R07405, EC 5.4.99.18). Catalysed by 5-(carboxyamino)imidazole ribonucleotide mutase: purE (K5X80_01915).
Step 8: 1-(5-Phospho-D-ribosyl)-5-amino-4-imidazolecarboxylate <=> 1-(5'-Phosphoribosyl)-5-amino-4-(N-succinocarboxamide)-imidazole. ATP + 1-(5-Phospho-D-ribosyl)-5-amino-4-imidazolecarboxylate + L-Aspartate <=> ADP + Orthophosphate + 1-(5'-Phosphoribosyl)-5-amino-4-(N-succinocarboxamide)-imidazole (R04591, EC 6.3.2.6). Catalysed by phosphoribosylaminoimidazole-succinocarboxamide synthase: K5X80_06925.
Step 9: 1-(5'-Phosphoribosyl)-5-amino-4-(N-succinocarboxamide)-imidazole <=> 1-(5'-Phosphoribosyl)-5-amino-4-imidazolecarboxamide. 1-(5'-Phosphoribosyl)-5-amino-4-(N-succinocarboxamide)-imidazole <=> Fumarate + 1-(5'-Phosphoribosyl)-5-amino-4-imidazolecarboxamide (R04559, EC 4.3.2.2). Catalysed by adenylosuccinate lyase: purB (K5X80_09040).
Step 10: 1-(5'-Phosphoribosyl)-5-amino-4-imidazolecarboxamide => 1-(5'-Phosphoribosyl)-5-formamido-4-imidazolecarboxamide. 10-Formyltetrahydrofolate + 1-(5'-Phosphoribosyl)-5-amino-4-imidazolecarboxamide <=> Tetrahydrofolate + 1-(5'-Phosphoribosyl)-5-formamido-4-imidazolecarboxamide (R04560, EC 2.1.2.3). Catalysed by phosphoribosylaminoimidazolecarboxamide formyltransferase / IMP cyclohydrolase: purH (K5X80_02890).
Step 11: 1-(5'-Phosphoribosyl)-5-formamido-4-imidazolecarboxamide <=> IMP. IMP + H2O <=> 1-(5'-Phosphoribosyl)-5-formamido-4-imidazolecarboxamide (R01127, EC 3.5.4.10). Catalysed by phosphoribosylaminoimidazolecarboxamide formyltransferase / IMP cyclohydrolase: purH.

Reaction sequence 2:
Step 1: IMP => Xanthosine 5'-phosphate. IMP + NAD+ + H2O <=> Xanthosine 5'-phosphate + NADH + H+ (R01130, EC 1.1.1.205). Catalysed by IMP dehydrogenase: guaB (K5X80_09370).
Step 2: Xanthosine 5'-phosphate => GMP. ATP + Xanthosine 5'-phosphate + Ammonia <=> AMP + Diphosphate + GMP (R01230, EC 6.3.5.2). Catalysed by GMP synthase (glutamine-hydrolysing): guaA (K5X80_03400), K5X80_06955. Alternatively: ATP + Xanthosine 5'-phosphate + L-Glutamine + H2O <=> AMP + Diphosphate + GMP + L-Glutamate (R01231, EC 6.3.5.2). Catalysed by GMP synthase (glutamine-hydrolysing): guaA, K5X80_06955.
Step 3: GMP <=> GDP. ATP + GMP <=> ADP + GDP (R00332, EC 2.7.4.8). Catalysed by guanylate kinase: gmk (K5X80_03615).
Step 4: GDP <=> GTP. ATP + GDP <=> ADP + GTP (R00330, EC 2.7.4.6). Catalysed by nucleoside-diphosphate kinase: ndk (K5X80_06825).

Reaction sequence 3:
Step 1: IMP => N6-(1,2-Dicarboxyethyl)-AMP. GTP + IMP + L-Aspartate <=> GDP + Orthophosphate + N6-(1,2-Dicarboxyethyl)-AMP (R01135, EC 6.3.4.4). Catalysed by adenylosuccinate synthase: K5X80_12235.
Step 2: N6-(1,2-Dicarboxyethyl)-AMP => AMP. N6-(1,2-Dicarboxyethyl)-AMP <=> Fumarate + AMP (R01083, EC 4.3.2.2). Catalysed by adenylosuccinate lyase: purB.
Step 3: AMP <=> ADP. ATP + AMP <=> 2 ADP (R00127, EC 2.7.4.3). Catalysed by adenylate kinase: K5X80_08255.
Step 4: ADP <=> ATP. ATP + NDP <=> ADP + Nucleoside triphosphate (R00331, EC 2.7.4.6). Catalysed by nucleoside-diphosphate kinase: ndk.

Reaction sequence 4:
Step 1: ADP => dADP. dADP + Thioredoxin disulfide + H2O <=> Thioredoxin + ADP (R02017, EC 1.17.4.1). Catalysed by ribonucleoside-diphosphate reductase alpha chain: K5X80_03345; ribonucleoside-diphosphate reductase beta chain: K5X80_03335.
Step 2: dADP <=> dATP. ATP + dADP <=> ADP + dATP (R01137, EC 2.7.4.6). Catalysed by nucleoside-diphosphate kinase: ndk.
Step 3: New starting compound: GDP => dGDP. dGDP + Thioredoxin disulfide + H2O <=> GDP + Thioredoxin (R02019, EC 1.17.4.1). Catalysed by ribonucleoside-diphosphate reductase alpha chain: K5X80_03345; ribonucleoside-diphosphate reductase beta chain: K5X80_03335.
Step 4: dGDP <=> dGTP. ATP + dGDP <=> ADP + dGTP (R01857, EC 2.7.4.6). Catalysed by nucleoside-diphosphate kinase: ndk.
Step 5: New starting compound: CDP => dCDP. dCDP + Thioredoxin disulfide + H2O <=> Thioredoxin + CDP (R02024, EC 1.17.4.1). Catalysed by ribonucleoside-diphosphate reductase alpha chain: K5X80_03345; ribonucleoside-diphosphate reductase beta chain: K5X80_03335.
Step 6: dCDP => dCTP. ATP + dCDP <=> ADP + dCTP (R02326, EC 2.7.4.6). Catalysed by nucleoside-diphosphate kinase: ndk.
Step 7: New starting compound: UDP => dUDP. dUDP + Thioredoxin disulfide + H2O <=> Thioredoxin + UDP (R02018, EC 1.17.4.1). Catalysed by ribonucleoside-diphosphate reductase alpha chain: K5X80_03345; ribonucleoside-diphosphate reductase beta chain: K5X80_03335.
Step 8: dUDP => dUTP. ATP + dUDP <=> ADP + dUTP (R02331, EC 2.7.4.6). Catalysed by nucleoside-diphosphate kinase: ndk.

Reaction sequence 5 (genes listed for only part of it):
Step 1: AMP => IMP. Reaction R00181.
Step 2: IMP => Inosine. IMP + H2O <=> Inosine + Orthophosphate (R01126, EC 3.1.3.5). Catalysed by 5'/3'-nucleotidase: surE (K5X80_15730).
Step 3: From the substrate of step 1: AMP => Adenosine. AMP + H2O <=> Adenosine + Orthophosphate (R00183, EC 3.1.3.5). Catalysed by 5'/3'-nucleotidase: surE.
Step 4: Adenosine => Inosine. Adenosine + H2O <=> Inosine + Ammonia (R01560, EC 3.5.4.4). Catalysed by purine-nucleoside/S-methyl-5'-thioadenosine phosphorylase / adenosine deaminase: pgeF (K5X80_01880).
Step 5: Inosine <=> Hypoxanthine. Inosine + Orthophosphate <=> Hypoxanthine + alpha-D-Ribose 1-phosphate (R01863, EC 2.4.2.1). Catalysed by purine-nucleoside/S-methyl-5'-thioadenosine phosphorylase / adenosine deaminase: pgeF.
Step 6: Hypoxanthine => Xanthine. Reaction R01768 or R01769.
Step 7: Xanthine => Urate. Reaction R02103 or R02107.

Reaction sequence 6 (genes listed for only part of it):
Step 1: GMP => Guanosine. GMP + H2O <=> Guanosine + Orthophosphate (R01227, EC 3.1.3.5). Catalysed by 5'/3'-nucleotidase: surE.
Step 2: Guanosine <=> Guanine. Guanosine + Orthophosphate <=> Guanine + alpha-D-Ribose 1-phosphate (R02147, EC 2.4.2.1). Catalysed by purine-nucleoside/S-methyl-5'-thioadenosine phosphorylase / adenosine deaminase: pgeF.
Step 3: Guanine => Xanthine. Reaction R01676.
Step 4: Xanthine => Urate. Reaction R02103 or R02107.

Further reactions:
D-Ribose 5-phosphate => 5-Phospho-alpha-D-ribose 1-diphosphate. ATP + D-Ribose 5-phosphate <=> AMP + 5-Phospho-alpha-D-ribose 1-diphosphate (R01049, EC 2.7.6.1). Catalysed by ribose-phosphate pyrophosphokinase: K5X80_01785.
dAMP <=> dADP. ATP + dAMP <=> ADP + dADP (R01547, EC 2.7.4.3). Catalysed by adenylate kinase: K5X80_08255.
dAMP <=> Deoxyadenosine. dAMP + H2O <=> Deoxyadenosine + Orthophosphate (R02088, EC 3.1.3.5). Catalysed by 5'/3'-nucleotidase: surE.
Adenosine <=> Adenine. Adenosine + Orthophosphate <=> Adenine + alpha-D-Ribose 1-phosphate (R01561, EC 2.4.2.1). Catalysed by purine-nucleoside/S-methyl-5'-thioadenosine phosphorylase / adenosine deaminase: pgeF.
Xanthosine 5'-phosphate => Xanthosine. Xanthosine 5'-phosphate + H2O <=> Xanthosine + Orthophosphate (R02719, EC 3.1.3.5). Catalysed by 5'/3'-nucleotidase: surE.
ATP => AMP. ATP + H2O <=> AMP + Diphosphate (R00087, EC 3.6.1.9). Catalysed by nucleoside triphosphate diphosphatase: mazG (K5X80_10155).
dGTP => dGMP. dGTP + H2O <=> dGMP + Diphosphate (R01855, EC 3.6.1.-). Catalysed by XTP/dITP diphosphohydrolase: rdgB (K5X80_10395).
dGMP <=> Deoxyguanosine. dGMP + H2O <=> Deoxyguanosine + Orthophosphate (R01968, EC 3.1.3.5). Catalysed by 5'/3'-nucleotidase: surE.
dGMP <=> dGDP. ATP + dGMP <=> ADP + dGDP (R02090, EC 2.7.4.8). Catalysed by guanylate kinase: gmk.
N6-Succino-2-amino-2'-deoxyadenylate => dZMP. N6-Succino-2-amino-2'-deoxyadenylate <=> dZMP + Fumarate (R12851, EC 4.3.2.2). Catalysed by adenylosuccinate lyase: purB.
dZMP => dZDP. dZMP + ATP <=> dZDP + ADP (R12852, EC 2.7.4.8). Catalysed by guanylate kinase: gmk.
dZDP => dZTP. dZDP + ATP <=> dZTP + ADP (R12853, EC 2.7.4.6). Catalysed by nucleoside-diphosphate kinase: ndk.
dGTP => Deoxyguanosine. dGTP + H2O <=> Deoxyguanosine + Triphosphate (R01856, EC 3.1.5.1). Catalysed by dGTPase: K5X80_07650.
GTP => GMP. GTP + H2O <=> GMP + Diphosphate (R00426, EC 3.6.1.9). Catalysed by nucleoside triphosphate diphosphatase: mazG.
GTP => Guanosine 3'-diphosphate 5'-triphosphate. ATP + GTP <=> AMP + Guanosine 3'-diphosphate 5'-triphosphate (R00429, EC 2.7.6.5). Catalysed by GTP diphosphokinase / guanosine-3',5'-bis(diphosphate) 3'-diphosphatase: K5X80_03710.
Guanosine 3'-diphosphate 5'-triphosphate <=> Guanosine 3',5'-bis(diphosphate). Guanosine 3'-diphosphate 5'-triphosphate + H2O <=> Guanosine 3',5'-bis(diphosphate) + Orthophosphate (R03409, EC 3.6.1.11, 3.6.1.40). Catalysed by exopolyphosphatase / guanosine-5'-triphosphate,3'-diphosphate pyrophosphatase: K5X80_16495.
Guanosine 3',5'-bis(diphosphate) <=> GDP. Guanosine 3',5'-bis(diphosphate) + H2O <=> GDP + Diphosphate (R00336, EC 3.1.7.2). Catalysed by GTP diphosphokinase / guanosine-3',5'-bis(diphosphate) 3'-diphosphatase: K5X80_03710.
IDP <=> ITP. ATP + IDP <=> ADP + ITP (R00722, EC 2.7.4.6). Catalysed by nucleoside-diphosphate kinase: ndk.
ITP => IMP. ITP + H2O <=> IMP + Diphosphate (R00720, EC 3.6.1.66). Catalysed by XTP/dITP diphosphohydrolase: rdgB; nucleoside triphosphate diphosphatase: mazG.
ADP-ribose => D-Ribose 5-phosphate. ADP-ribose + H2O <=> AMP + D-Ribose 5-phosphate (R01054, EC 3.6.1.13, 3.6.1.-). Catalysed by ADP-ribose diphosphatase: K5X80_06755.
alpha-D-Ribose 1-phosphate <=> D-Ribose 5-phosphate (R01057, EC 5.4.2.2). Catalysed by phosphoglucomutase: K5X80_01395.
XTP => Xanthosine 5'-phosphate. XTP + H2O <=> Xanthosine 5'-phosphate + Diphosphate (R02720, EC 3.6.1.66). Catalysed by XTP/dITP diphosphohydrolase: rdgB.
dIDP <=> dITP. ATP + dIDP <=> ADP + dITP (R03530, EC 2.7.4.6). Catalysed by nucleoside-diphosphate kinase: ndk.
dITP => 2'-Deoxyinosine 5'-phosphate. dITP + H2O <=> 2'-Deoxyinosine 5'-phosphate + Diphosphate (R03531, EC 3.6.1.66). Catalysed by XTP/dITP diphosphohydrolase: rdgB.
3'-AMP => Adenosine. 3'-AMP + H2O <=> Adenosine + Orthophosphate (R01562, EC 3.1.3.6). Catalysed by 5'/3'-nucleotidase: surE.
Guanosine 3'-phosphate => Guanosine. Guanosine 3'-phosphate + H2O <=> Guanosine + Orthophosphate (R02148, EC 3.1.3.6). Catalysed by 5'/3'-nucleotidase: surE.
Sulfate => Adenylyl sulfate. ATP + Sulfate <=> Diphosphate + Adenylyl sulfate (R00529, EC 2.7.7.4). Catalysed by bifunctional enzyme CysN/CysC: cysN (K5X80_02815); sulfate adenylyltransferase subunit 2: cysD (K5X80_02820).
Adenylyl sulfate => 3'-Phosphoadenylyl sulfate. ATP + Adenylyl sulfate <=> ADP + 3'-Phosphoadenylyl sulfate (R00509, EC 2.7.1.25). Catalysed by bifunctional enzyme CysN/CysC: cysN.

The pathway described above: Purine metabolism - Caenibius sp. WL
KEGG pathway caen00230
Class: Metabolism > Nucleotide metabolism

Modules complete in this genome:
De novo purine biosynthesis, PRPP + glutamine => IMP (M00048)
Adenine ribonucleotide biosynthesis, IMP => ADP,ATP (M00049)
Guanine ribonucleotide biosynthesis, IMP => GDP,GTP (M00050)
Deoxyribonucleotide biosynthesis, ADP/GDP/CDP/UDP => dATP/dGTP/dCTP/dUTP (M00053)
PRPP biosynthesis, ribose-5P => PRPP (M00005)
